# CCDC97
Organism: Homo sapiens
Evidence: text mining, prediction, high-throughput screens or automatic expansion of pathway diagrams; not curated as such by hand
Identifier: Q96F63
Protein name: Coiled-coil domain-containing protein 97

Text-mined or predicted regulation:
1. Transcription factors without a cited paper, each regulates transcription of CCDC97: BCLAF1, PAX5 [ENCODE-proximal]; CEBPA, EGR1, FOS, FOXA1, FOXP1, GATA2, HNF4A, MITF, STAT1, TFAP2C [PAZAR, DoRothEA confidence D]; CTCF [ARACNe-GTEx, PAZAR, DoRothEA confidence D]; E2F7, ELF1, ETV1, KLF1, KLF5, MAF, MYNN, NEUROD1, NFATC1, NFE2L2, NR2F2, RELA, REST, SMAD4, SMAD5, STAT5A, ZBED1, ZNF318, ZZZ3 [ReMap, DoRothEA confidence D]; ETS1, VDR [PAZAR, ReMap, DoRothEA confidence B]; MAZ, TCF3 [ARACNe-GTEx, ReMap, DoRothEA confidence C]; PBX3 [HOCOMOCO, ReMap, DoRothEA confidence C]